Target: LZTS1
Organism: Homo sapiens
Evidence: text mining, prediction, high-throughput screens or automatic expansion of pathway diagrams; not curated as such by hand
Identifier: Q9Y250
Protein name: Leucine zipper putative tumor suppressor 1

Text-mined or predicted regulation:
Transcription factors without a cited paper, each regulates transcription of LZTS1: CTBP2, EP300, JUND, NANOG, POU5F1, RAD21, SP1, SRF, TAF7, TCF12, USF1, USF2 [ENCODE-distal]; CTCF [ENCODE-distal, PAZAR, DoRothEA confidence D]; E2F1, EGR1, ETS1, GATA2, GATA3, MITF, PRDM14, STAT1, TAL1, TFAP2C, TP53 [PAZAR, DoRothEA confidence D]